One subsystem of EMBL GEMs Treponema maltophilum ATCC 51939, a genome-scale metabolic model of Treponema maltophilum ATCC 51939: 10 reactions and 8 genes.
The model file names no subsystems; reactions are grouped by the subsystem or pathway that their identifiers have in BiGG, VMH, KEGG or MetaCyc, so a group may be only a fragment of its pathway.

- L-Aspartate + GTP + IMP -> N6-(1,2-Dicarboxyethyl)-AMP + GDP + 2 H+ + Phosphate in the cytosol. Adenylosuccinate synthase (EC 6.3.4.4), encoded by WP_016524658.1.
- N6-(1,2-Dicarboxyethyl)-AMP <-> AMP + Fumarate in the cytosol. Adenylsuccinate lyase (EC 4.3.2.2), encoded by WP_016524902.1.
- 10-Formyltetrahydrofolate + 5-Amino-1-(5-Phospho-D-ribosyl)imidazole-4-carboxamide <-> 5-Formamido-1-(5-phospho-D-ribosyl)imidazole-4-carboxamide + 5,6,7,8-Tetrahydrofolate in the cytosol. Phosphoribosylaminoimidazolecarboxamide formyltransferase (EC 2.1.2.3), encoded by WP_016526368.1.
- H2O + IMP <-> 5-Formamido-1-(5-phospho-D-ribosyl)imidazole-4-carboxamide in the cytosol. IMP cyclohydrolase (EC 3.5.4.10), encoded by WP_016526368.1.
- 5-amino-1-(5-phospho-D-ribosyl)imidazole + ATP + Bicarbonate -> 5-phosphoribosyl-5-carboxyaminoimidazole + ADP + H+ + Phosphate in the cytosol. Phosphoribosylaminoimidazole carboxylase (EC 6.3.4.18), encoded by WP_016525567.1.
- 5-amino-1-(5-phospho-D-ribosyl)imidazole-4-carboxylate <-> 5-phosphoribosyl-5-carboxyaminoimidazole in the cytosol. Phosphoribosylaminoimidazole carboxylase (mutase rxn) (EC 5.4.99.18), encoded by WP_016525567.1.
- ATP + L-Glutamine + H2O + UTP -> ADP + CTP + L-Glutamate + 2 H+ + Phosphate in the cytosol. CTP synthase (glutamine) (EC 6.3.4.2), encoded by WP_016525684.1 or WP_016526132.1.
- H2O + IMP + Nicotinamide adenine dinucleotide -> H+ + Nicotinamide adenine dinucleotide - reduced + Xanthosine 5'-phosphate in the cytosol. IMP dehydrogenase (EC 1.1.1.205), encoded by WP_016524707.1.
- ATP + Ammonium + Xanthosine 5'-phosphate -> AMP + GMP + 2 H+ + Diphosphate in the cytosol. GMP synthase (EC 6.3.5.2), encoded by WP_016525685.1.
- ATP + L-Glutamine + H2O + Xanthosine 5'-phosphate -> AMP + L-Glutamate + GMP + 2 H+ + Diphosphate in the cytosol. GMP synthase (EC 6.3.5.2), encoded by WP_016525685.1.

Subsystem: Purine and Pyrimidine Biosynthesis